L-leucine degradation in Pseudonaja textilis

Class: Amino-acid degradation. Proteins placed by automatic annotation (unreviewed entries).

Sub-pathway: (S)-3-hydroxy-3-methylglutaryl-CoA from 3-isovaleryl-CoA
Step 1 of 3: isovaleryl-CoA dehydrogenase (EC 1.3.8.4); short-chain acyl-CoA dehydrogenase (EC 1.3.8.1). Genes: IVD (A0A670XLK1)
  3-methylbutanoyl-CoA + oxidized [electron-transfer flavoprotein] + H(+) = 3-methylbut-2-enoyl-CoA + reduced [electron-transfer flavoprotein] [RHEA:12276]
  butanoyl-CoA + oxidized [electron-transfer flavoprotein] + H(+) = (2E)-butenoyl-CoA + reduced [electron-transfer flavoprotein] [RHEA:24004]
  hexanoyl-CoA + oxidized [electron-transfer flavoprotein] + H(+) = (2E)-hexenoyl-CoA + reduced [electron-transfer flavoprotein] [RHEA:43464]
  pentanoyl-CoA + oxidized [electron-transfer flavoprotein] + H(+) = (2E)-pentenoyl-CoA + reduced [electron-transfer flavoprotein] [RHEA:43456]
Step 2 of 3: methylcrotonoyl-CoA carboxylase (EC 6.4.1.4). Genes: MCCC2 (A0A670XVS2), LOC113436032 (A0A670YHN2)
  3-methylbut-2-enoyl-CoA + hydrogencarbonate + ATP = 3-methyl-(2E)-glutaconyl-CoA + ADP + phosphate + H(+) [RHEA:13589]
